Organism: Neisseria elongata subsp. glycolytica ATCC 29315
Category: Metabolic
Propagated by homology from PW001890

Summary:
The pathway starts with trans-cinnamate interacting with a hydrogen ion, an oxygen molecule, and a NADH through a cinnamate dioxygenase resulting in a NAD and a cis-3-(3-Carboxyethenyl)-3,5-cyclohexadiene-1,2-diol which then interact together through a 2,3-dihydroxy-2,3-dihydrophenylpropionate dehydrogenase resulting in the release of a hydrogen ion, an NADH molecule and a 2,3 dihydroxy-trans-cinnamate. The second way by which the 2,3 dihydroxy-trans-cinnamate is acquired is through a 3-hydroxy-trans-cinnamate interacting with a hydrogen ion, a NADH and an oxygen molecule through a 3-(3-hydroxyphenyl)propionate 2-hydroxylase resulting in the release of a NAD molecule, a water molecule and a 2,3-dihydroxy-trans-cinnamate. The compound 2,3 dihydroxy-trans-cinnamate then interacts with an oxygen molecule through a 2,3-dihydroxyphenylpropionate 1,2-dioxygenase resulting in a hydrogen ion and a 2-hydroxy-6-oxonona-2,4,7-triene-1,9-dioate. The latter compound then interacts with a water molecule through a 2-hydroxy-6-oxononatrienedioate hydrolase resulting in a release of a hydrogen ion, a fumarate molecule and (2Z)-2-hydroxypenta-2,4-dienoate. The latter compound reacts spontaneously to isomerize into a 2-oxopent-4-enoate. This compound is then hydrated through a 2-oxopent-4-enoate hydratase resulting in a 4-hydroxy-2-oxopentanoate. This compound then interacts with a 4-hydroxy-2-ketovalerate aldolase resulting in the release of a pyruvate, and an acetaldehyde. The acetaldehyde then interacts with a coenzyme A and a NAD molecule through a acetaldehyde dehydrogenase resulting in a hydrogen ion, a NADH and an acetyl-coa which can be incorporated into the TCA cycle

Reactions among these elements:
1. (2Z)-2-hydroxypenta-2,4-dienoate => 2-oxopent-4-enoate
2. 2-Hydroxy-2,4-pentadienoate => 2-oxopent-4-enoate

Proteins:
Reductase; Oxidoreductase; 2-isopropylmalate synthase

Genes in the diagram:
NEIELOOT_02734, NELON_07200, NELON_04965, NEIELOOT_03146, NEIELOOT_00029, NELON_07815, NEIELOOT_02620, leuA, mnmC, NEIELOOT_01714

Compounds and other labels in the diagram:
(2Z)-2-hydroxypenta-2,4-dienoate; 2-Hydroxy-2,4-pentadienoate; 2-Hydroxy-3-(4-hydroxyphenyl)propenoic acid; 2-Hydroxy-6-ketononadienedicarboxylate; 2-Hydroxy-6-ketononatrienedioate; 2-oxopent-4-enoate; 3-(2,3-dihydroxyphenyl)propanoate; 3-(3-Hydroxyphenyl)propanoic acid; 4-hydroxy-2-oxopentanoate; 5-Methylaminomethyl-2-thiouridine; Acetaldehyde; Acetyl-CoA; cis-3-(3-Carboxyethenyl)-3,5-cyclohexadiene-1,2-diol; Coenzyme A; Disulfide ; Fumaric acid; Hydrogen Ion; m-Coumaric acid; Malonic semialdehyde; NAD; NADH; NAD  H+; Oxygen; Protein; Pyridine; Pyruvic acid; Succinic acid; trans-Cinnamic acid; Water

Pathway: 2-Oxopent-4-enoate Metabolism (PW484589)